glutamine degradation I

Organism: Streptococcus pneumoniae Taiwan19F-14
Source: SPNE487213Cyc 17.0 (computationally predicted pathway/genome database)

Identifier: GLUTAMINDEG-PWY
Synonyms: glutamine - glutamate pathway I; glutamine degradation IV
Pathway class: Glutamine Degradation
Evidence: computational

Reaction steps:
1. L-glutamine + H2O => H+ + L-glutamate + ammonia (EC 3.5.1.2; GLUTAMIN-RXN)
   enzyme: carbamoylphosphate synthase large subunit, encoded by SPT_1316; located in cytoplasm
   enzyme: pyridoxal biosynthesis lyase PdxS, encoded by SPT_0807; located in cytoplasm
   enzyme: carbamoyl phosphate synthase large subunit, encoded by carB (SPT_0952); located in cytoplasm
   enzyme: carbamoyl phosphate synthase small subunit, encoded by carA (SPT_0951); located in cytoplasm

Genes (4): SPT_1316, SPT_0807, carB, carA
